One subsystem of Gut microbiome atlas model msp_1508, a genome-scale metabolic model of unclassified Ruminococcaceae (metagenomic species pangenome msp_1508): 17 reactions.
The model file names no subsystems; reactions are grouped by the subsystem or pathway that their identifiers have in BiGG, VMH, KEGG or MetaCyc, so a group may be only a fragment of its pathway.

1. L-Serine hydro-lyase (adding indoleglycerol-phosphate), EC 4.2.1.20
   L-Serine + indol -> H2O + L-Tryptophan  (cytosol)

2. L-Arogenate hydro-lyase (decarboxylating), EC 4.2.1.51, 4.2.1.91
   H+ + Pretyrosine -> H2O + CO2 + L-Phenylalanine  (cytosol)

3. Phosphoenolpyruvate:D-erythrose-4-phosphate, EC 2.5.1.54, 4.1.2.15
   H2O + Phosphoenolpyruvate + D-Erythrose4-phosphate -> Phosphate + H+ + DAHP  (cytosol)

4. 2-Dehydro-3-deoxy-D-arabino-heptonate 7-phosphate phosphate-lyase, EC 4.2.3.4, 4.6.1.3
   DAHP -> Phosphate + H+ + 5-Dehydroquinate  (cytosol)

5. 3-Dehydroquinate hydro-lyase, EC 4.2.1.10
   5-Dehydroquinate -> H2O + 3-Dehydroshikimate  (cytosol)

6. Shikimate:NADP+ 5-oxidoreductase, EC 1.1.1.25, 1.1.1.282
   NADP + Shikimate <-> NADPH + H+ + 3-Dehydroshikimate  (cytosol)

7. (1S,2R)-1-C-(indol-3-yl)glycerol 3-phosphate, EC 4.1.2.8, 4.2.1.20
   Glyceraldehyde3-phosphate + indol -> Indoleglycerol phosphate  (cytosol)

8. ATP:shikimate 3-phosphotransferase, EC 2.7.1.71
   ATP + Shikimate -> ADP + 3-phosphoshikimate  (cytosol)

9. Phosphoenolpyruvate:3-phosphoshikimate, EC 2.5.1.19
   Phosphoenolpyruvate + 3-phosphoshikimate <-> Phosphate + H+ + 5-O--1-Carboxyvinyl-3-phosphoshikimate  (cytosol)

10. 5-O-(1-Carboxyvinyl)-3-phosphoshikimate phosphate-lyase, EC 4.2.3.5
   5-O--1-Carboxyvinyl-3-phosphoshikimate -> Phosphate + H+ + Chorismate  (cytosol)

11. Chorismate pyruvate-lyase (amino-accepting), EC 4.1.3.27
   NH3 + Chorismate -> H2O + Pyruvate + H+ + Anthranilate  (cytosol)

12. N-(5-Phospho-D-ribosyl)anthranilate:pyrophosphate, EC 2.4.2.18
   Anthranilate + PRPP -> PPi + N-5-phosphoribosyl-anthranilate  (cytosol)

13. Chorismate pyruvate-lyase (amino-accepting), EC 4.1.3.27
   L-Glutamine + Chorismate -> Pyruvate + L-Glutamate + H+ + Anthranilate  (cytosol)

14. Chorismate pyruvatemutase, EC 5.4.99.5
   Chorismate -> Prephenate  (cytosol)

15. Prephenate hydro-lyase (decarboxylating), EC 4.2.1.51, 4.2.1.91
   H+ + Prephenate -> H2O + CO2 + Phenylpyruvate  (cytosol)

16. Prephenate:NAD+ oxidoreductase(decarboxylating), EC 1.3.1.12, 1.3.1.43, 1.3.1.52
   NAD + Prephenate -> NADH + CO2 + p-hydroxyphenylpyruvate  (cytosol)

17. 1-(2-Carboxyphenylamino)-1-deoxy-D-ribulose-5-phosphate, EC 4.1.1.48
   H+ + 1-(2-carboxyphenylamino)-1-deoxyribulose 5-phosphate -> H2O + CO2 + Indoleglycerol phosphate  (cytosol)

Subsystem: Phenylalanine, tyrosine and tryptophan biosynthesis